Organism: Pandion haliaetus. Proteins placed by automatic annotation (unreviewed entries).

Member: ribonucleoside-diphosphate reductase (EC 1.17.4.1). Genes: Rrm1 (PANHAL_R05264, A0A7L2W923)
  a 2'-deoxyribonucleoside 5'-diphosphate + [thioredoxin]-disulfide + H2O = a ribonucleoside 5'-diphosphate + [thioredoxin]-dithiol [RHEA:23252]

Pathway: DNA replication (genetic information processing) in Pandion haliaetus.
